RNA processing > mRNA silencing > transacting siRNA pathway
Erigeron canadensis, MapMan bin assignment (PLAZA 5.0)

Identifier: 16.9.1
Parent bin: RNA processing > mRNA silencing
Child terms with annotated genes: RNA processing > mRNA silencing > transacting siRNA pathway > ssRNA polymerase (RDR6) (2); RNA processing > mRNA silencing > transacting siRNA pathway > regulatory protein (CLSY3/4) (4); RNA processing > mRNA silencing > transacting siRNA pathway > endoribonuclease (DCL4) (1); RNA processing > mRNA silencing > transacting siRNA pathway > DRB4-DRB7.1 dsRNA-binding regulator complex (1)

RNA processing > mRNA silencing > transacting siRNA pathway > ssRNA polymerase (RDR6) (2):
- ECA233G2786
- ECA248G3419

RNA processing > mRNA silencing > transacting siRNA pathway > regulatory protein (CLSY3/4) (4):
- ECA246G0377
- ECA234G1905
- ECA234G3058
- ECA234G0277

RNA processing > mRNA silencing > transacting siRNA pathway > endoribonuclease (DCL4) (1):
ECA234G3390

RNA processing > mRNA silencing > transacting siRNA pathway > DRB4-DRB7.1 dsRNA-binding regulator complex (1):
ECA248G2576
